EMBL GEMs Brachymonas chironomi DSM 19884: Methylglyoxal Metabolism
Organism: Brachymonas chironomi DSM 19884
4 reactions and 4 genes.
The model file names no subsystems; reactions are grouped by the subsystem or pathway that their identifiers have in BiGG, VMH, KEGG or MetaCyc, so a group may be only a fragment of its pathway.

1. Methylglyoxal synthase, EC 4.2.3.3
   Dihydroxyacetone phosphate → Methylglyoxal + Phosphate  (cytosol)
   Genes: WP_083927352.1 (can also be spontaneous)

2. L-Lactaldehyde:NADP+ 1-oxidoreductase, EC 1.2.1.49
   H+ + Methylglyoxal + NADPH → L-Lactaldehyde + NADP+  (cytosol)

3. Lactoylglutathione lyase, EC 4.4.1.5
   Reduced glutathione + Methylglyoxal → (R)-S-Lactoylglutathione  (cytosol)
   Genes: WP_026320569.1

4. Hydroxyacylglutathione hydrolase, EC 3.1.2.6
   H2O + (R)-S-Lactoylglutathione → Reduced glutathione + H+ + D-Lactate  (cytosol)
   Genes: WP_018714035.1 or WP_018715264.1